Pathway: Histidine metabolism - Carya illinoinensis (pecan)
KEGG pathway cill00340
Organism: Carya illinoinensis (pecan) (Eukaryotes > Plants > Eudicots > Walnut family)
Derived from the reference map by orthology, which does not show that the pathway is active here.
Class: Metabolism > Amino acid metabolism

[Histidine biosynthesis, PRPP => histidine (module M00026, complete in this genome)]
Step 1: 5-Phospho-alpha-D-ribose 1-diphosphate <=> 1-(5-Phospho-D-ribosyl)-ATP. 1-(5-Phospho-D-ribosyl)-ATP + Diphosphate <=> ATP + 5-Phospho-alpha-D-ribose 1-diphosphate (R01071, EC 2.4.2.17). Catalysed by ATP phosphoribosyltransferase: 122310905.
Step 2: 1-(5-Phospho-D-ribosyl)-ATP => Phosphoribosyl-AMP. 1-(5-Phospho-D-ribosyl)-ATP + H2O <=> Phosphoribosyl-AMP + Diphosphate (R04035, EC 3.6.1.31). Catalysed by phosphoribosyl-AMP cyclohydrolase / phosphoribosyl-ATP pyrophosphohydrolase: 122316527.
Step 3: Phosphoribosyl-AMP => 5-(5-Phospho-D-ribosylaminoformimino)-1-(5-phosphoribosyl)-imidazole-4-carboxamide. Phosphoribosyl-AMP + H2O <=> 5-(5-Phospho-D-ribosylaminoformimino)-1-(5-phosphoribosyl)-imidazole-4-carboxamide (R04037, EC 3.5.4.19). Catalysed by phosphoribosyl-AMP cyclohydrolase / phosphoribosyl-ATP pyrophosphohydrolase: 122316527.
Step 4: 5-(5-Phospho-D-ribosylaminoformimino)-1-(5-phosphoribosyl)-imidazole-4-carboxamide <=> N-(5'-Phospho-D-1'-ribulosylformimino)-5-amino-1-(5''-phospho-D-ribosyl)-4-imidazolecarboxamide (R04640, EC 5.3.1.16). Catalysed by phosphoribosylformimino-5-aminoimidazole carboxamide ribotide isomerase: 122276370, 122279059.
Step 5: N-(5'-Phospho-D-1'-ribulosylformimino)-5-amino-1-(5''-phospho-D-ribosyl)-4-imidazolecarboxamide => D-erythro-1-(Imidazol-4-yl)glycerol 3-phosphate. N-(5'-Phospho-D-1'-ribulosylformimino)-5-amino-1-(5''-phospho-D-ribosyl)-4-imidazolecarboxamide + L-Glutamine <=> D-erythro-1-(Imidazol-4-yl)glycerol 3-phosphate + 1-(5'-Phosphoribosyl)-5-amino-4-imidazolecarboxamide + L-Glutamate (R04558, EC 4.3.2.10). Catalysed by imidazole glycerol-phosphate synthase: 122282051.
Step 6: D-erythro-1-(Imidazol-4-yl)glycerol 3-phosphate => 3-(Imidazol-4-yl)-2-oxopropyl phosphate. D-erythro-1-(Imidazol-4-yl)glycerol 3-phosphate <=> 3-(Imidazol-4-yl)-2-oxopropyl phosphate + H2O (R03457, EC 4.2.1.19). Catalysed by imidazoleglycerol-phosphate dehydratase: 122300559, 122275290.
Step 7: 3-(Imidazol-4-yl)-2-oxopropyl phosphate <=> L-Histidinol phosphate. L-Histidinol phosphate + 2-Oxoglutarate <=> 3-(Imidazol-4-yl)-2-oxopropyl phosphate + L-Glutamate (R03243, EC 2.6.1.9). Catalysed by histidinol-phosphate aminotransferase: 122296090, 122299625.
Step 8: L-Histidinol phosphate => L-Histidinol. L-Histidinol phosphate + H2O <=> L-Histidinol + Orthophosphate (R03013, EC 3.1.3.15). Catalysed by inositol-phosphate phosphatase / L-galactose 1-phosphate phosphatase / histidinol-phosphatase: 122314369.
Step 9: L-Histidinol => L-Histidinal. L-Histidinol + NAD+ <=> L-Histidinal + NADH + H+ (R03012, EC 1.1.1.23). Catalysed by histidinol dehydrogenase: 122276503.
Step 10: L-Histidinal => L-Histidine. L-Histidinal + H2O + NAD+ <=> L-Histidine + NADH + H+ (R01163, EC 1.1.1.23). Catalysed by histidinol dehydrogenase: 122276503.

[Further reactions]
  Imidazole-4-acetaldehyde => Imidazole-4-acetate. Imidazole-4-acetaldehyde + NAD+ + H2O <=> Imidazole-4-acetate + NADH + H+ (R04065, EC 1.2.1.3). Catalysed by aldehyde dehydrogenase (NAD+): 122295191, 122296368, 122310789, 122313868, 122281466, 122303336, 122306131, 122291245, 122307285, 122274256; aldehyde dehydrogenase family 7 member A1: 122304268.
  Carnosine => beta-Alanyl-N(pi)-methyl-L-histidine. S-Adenosyl-L-methionine + Carnosine <=> S-Adenosyl-L-homocysteine + beta-Alanyl-N(pi)-methyl-L-histidine (R02144, EC 2.1.1.22). Catalysed by carnosine N-methyltransferase: 122307635.

[Modules complete in this genome]
  Histidine biosynthesis, PRPP => histidine (M00026)
